Organism: Jannaschia pohangensis. Proteins placed by automatic annotation (unreviewed entries).

Sub-pathway: 7,8-dihydrofolate from 2-amino-4-hydroxy-6-hydroxymethyl-7,8-dihydropteridine diphosphate and 4-aminobenzoate
Step 1 of 2: dihydropteroate synthase (EC 2.5.1.15). Genes: SAMN04488095_2961 (A0A1I3RZB0)
  (7,8-dihydropterin-6-yl)methyl diphosphate + 4-aminobenzoate = 7,8-dihydropteroate + diphosphate [RHEA:19949]
Step 2 of 2: tetrahydrofolate synthase (EC 6.3.2.17); dihydrofolate synthase (EC 6.3.2.12). Genes: SAMN04488095_3613 (A0A1I3U739)
  (6S)-5,6,7,8-tetrahydrofolyl-(gamma-L-Glu)(n) + L-glutamate + ATP = (6S)-5,6,7,8-tetrahydrofolyl-(gamma-L-Glu)(n+1) + ADP + phosphate + H(+) [RHEA:10580]
  7,8-dihydropteroate + L-glutamate + ATP = 7,8-dihydrofolate + ADP + phosphate + H(+) [RHEA:23584]
  10-formyltetrahydrofolyl-(gamma-L-Glu)(n) + L-glutamate + ATP = 10-formyltetrahydrofolyl-(gamma-L-Glu)(n+1) + ADP + phosphate + H(+) [RHEA:51904]
  (6R)-5,10-methylenetetrahydrofolyl-(gamma-L-Glu)(n) + L-glutamate + ATP = (6R)-5,10-methylenetetrahydrofolyl-(gamma-L-Glu)(n+1) + ADP + phosphate + H(+) [RHEA:51912]

Not placed at a step:
Other members. Genes: SAMN04488095_1532 (A0A1I3LHQ3)

Pathway: tetrahydrofolate biosynthesis (cofactor biosynthesis) in Jannaschia pohangensis.
